TCA cycle in Dechloromonas aromatica RCB
Subsystem of EMBL GEMs Dechloromonas aromatica RCB, a genome-scale metabolic model of Dechloromonas aromatica RCB. It holds 3 reactions and 5 genes.
The model file names no subsystems; reactions are grouped by the subsystem or pathway that their identifiers have in BiGG, VMH, KEGG or MetaCyc, so a group may be only a fragment of its pathway.

reaction | equation | compartment | EC | gene rule | PMID
FRD5 | Fumarate + Menaquinol 6 => Succinate + Menaquinone 6 | cytosol | 1.3.99.1 | WP_011287527.1 and WP_011287528.1 and WP_011287529.1 | -
Pyruvate dehydrogenase (dihydrolipoamide dehydrogenase) reversible | NAD+ + Dihydrolipoamide => H+ + NADH + Lipoamide | cytosol | 1.8.1.4 | WP_011288585.1 | -
Oxoglutarate dehydrogenase (lipoamide) | 2-Oxoglutarate + H+ + Lipoamide <=> CO2 + S Succinyldihydrolipoamide | cytosol | 1.2.4.2 | WP_041224431.1 | -

Genes: WP_041224431.1, WP_011287527.1, WP_011287528.1, WP_011287529.1, WP_011288585.1